Pathway: RNA degradation - Suicoccus acidiformans
KEGG pathway abae03018
Organism: Suicoccus acidiformans (Prokaryotes > Bacteria > Bacilli > Suicoccus)
Derived from the reference map by orthology, which does not show that the pathway is active here.
Class: Genetic Information Processing > Folding, sorting and degradation

Genes
- CL176_03490: phosphopyruvate hydratase [K01689; EC 4.2.1.11]
- pnp (CL176_06240): polyribonucleotide nucleotidyltransferase [K00962; EC 2.7.7.8]
- rnr (CL176_03520): ribonuclease R [K12573; EC 3.1.13.1]
- CL176_00640: ATP-dependent RNA helicase [K05592; EC 5.6.2.7]
- recQ (CL176_06590): DNA helicase RecQ [K03654; EC 5.6.2.4]
- CL176_00510: transcription termination factor Rho [K03628]
- rny (CL176_07590): ribonuclease Y [K18682; EC 3.1.-.-]
- CL176_06150: RNase J family beta-CASP ribonuclease [K12574; EC 3.1.-.-]
- CL176_03535: ribonuclease J [K12574; EC 3.1.-.-]
- CL176_01835: ATP-dependent 6-phosphofructokinase [K00850; EC 2.7.1.11]
- pfkA (CL176_07525): 6-phosphofructokinase [K00850; EC 2.7.1.11]
- CL176_05405: molecular chaperone DnaK [K04043]
- groL (CL176_00825): chaperonin GroEL [K04077; EC 5.6.1.7]
- CL176_10845: RNA degradosome polyphosphate kinase [K00937; EC 2.7.4.1]
